Tetrahydrobiopterin biosynthesis in Bicyclus anynana

Class: Cofactor biosynthesis. Proteins placed by automatic annotation (unreviewed entries).

Other members. Genes: LOC112053821 (A0A6J1NWK1)
